One subsystem of EMBL GEMs Mesorhizobium plurifarium, a genome-scale metabolic model of Mesorhizobium plurifarium: 4 reactions and 4 genes.
The model file names no subsystems; reactions are grouped by the subsystem or pathway that their identifiers have in BiGG, VMH, KEGG or MetaCyc, so a group may be only a fragment of its pathway.

reaction | equation | compartment | EC | gene rule | PMID
Glycine C acetyltransferase  irreversible | L-2-Amino-3-oxobutanoate + CoA => Acetyl-CoA + Glycine | cytosol | 2.3.1.37 | MPLDJ20_RS18715 | -
HSDx | L-Homoserine + NAD+ <=> L-Aspartate 4-semialdehyde + H+ + NADH | cytosol | 1.1.1.3 | MPLDJ20_RS04815 | -
L-allo-Threonine Aldolase | L-Allo-threonine => Acetaldehyde + Glycine | cytosol | 4.1.2.5 | glyA or MPLDJ20_RS28490 | -
Threonine aldolase | L-Threonine => Acetaldehyde + Glycine | cytosol | 4.1.2.5 | glyA or MPLDJ20_RS28490 | -

Genes: MPLDJ20_RS18715, MPLDJ20_RS04815, glyA, MPLDJ20_RS28490

Subsystem: Glycine, serine, alanine, and threonine metabolism